KDO(2)-lipid A biosynthesis in Thermochromatium tepidum ATCC 43061

Class: Glycolipid biosynthesis. Proteins placed by automatic annotation (unreviewed entries).

Other members. Genes: acpP (E6P07_09035, A0A6I6EJ04)
